LPS core biosynthesis in Phenylobacterium deserti

Class: Bacterial outer membrane biogenesis. Proteins placed by automatic annotation (unreviewed entries).

Member: lipid IVA 3-deoxy-D-manno-octulosonic acid transferase (EC 2.4.99.12). Genes: DJ018_08240 (A0A328AVU3)
  lipid IVA (E. coli) + CMP-3-deoxy-beta-D-manno-octulosonate = alpha-Kdo-(2->6)-lipid IVA (E. coli) + CMP + H(+) [RHEA:28066]
